DNA replication in Pontibacter mucosus

Class: Genetic information processing. Proteins placed by automatic annotation (unreviewed entries).

Member: ribonucleoside-diphosphate reductase (EC 1.17.4.1). Genes: C8N40_101336 (A0A2T5YT60), C8N40_101337 (A0A2T5YT83)
  a 2'-deoxyribonucleoside 5'-diphosphate + [thioredoxin]-disulfide + H2O = a ribonucleoside 5'-diphosphate + [thioredoxin]-dithiol [RHEA:23252]
